# Quorum sensing - Mycoplasmopsis edwardii
KEGG pathway medw02024
Organism: Mycoplasmopsis edwardii (Prokaryotes > Bacteria > Mycoplasmatota > Mycoplasmopsis)
Genes are placed on KEGG's reference pathway by orthology. The organism may not use every step.
Class: Cellular Processes > Cellular community - prokaryotes

Quorum sensing (QS) is a regulatory system that allows bacteria to share information about cell density and adjust gene expression accordingly. All QS bacteria produce and release chemical signal molecules called autoinducers (AIs) that increase in concentration as a function of cell density. The most commonly studied AIs belong to one of the following three categories: acylated homoserine lactones, also referred to as AI-1, used by Gram-negative bacteria; peptide signals, used by Gram-positive bacteria; and AI-2, used by both Gram-negative and Gram-positive bacteria. QS can be divided into at least 4 steps: production of AIs by the bacterial cell; release of AIs, either actively or passively, into the surrounding environment; recognition of AIs by specific receptors; and leading to changes in gene regulation once they exceed a threshold concentration. The processes controlled by QS include virulence, competence, conjugation, antibiotic production, motility, sporulation, and biofilm formation.

Genes:
- NCTC10132_01067: Uncharacterised protein [K15581]
- gsiA_3 (NCTC10132_01007): phosphate ABC transporter permease pstB [K15583]
- dppD_oppD (NCTC10132_01008): ABC-type dipeptide/oligopeptide/nickel transport system ATP-binding protein (DppD/OppD) [K15583]
- pstB (NCTC10132_01059): phosphate ABC transporter ATP-binding protein [K10823]
- NCTC10132_01065: ABC-type antimicrobial peptide transport system, permease component [K02034]
- NCTC10132_01319: putative inner membrane protein translocase component YidC [K03217]
- NCTC10132_00374: preprotein translocase, SecG subunit [K03075]
- secY_1 (NCTC10132_00001): preprotein translocase subunit SecY [K03076]
- secA_1 (NCTC10132_01025): preprotein translocase subunit SecA [K03070; EC 7.4.2.8]
- ftsY_1 (NCTC10132_00015): signal recognition particle-docking protein FtsY [K03110]
- ftsY_2 (NCTC10132_00016): signal recognition particle-docking protein FtsY [K03110]
- MCYN0099 (NCTC10132_00078): Signal recognition particle protein [K03106; EC 3.6.5.4]
